Rsa1.0_00012.1_g00021.1 targets
Raphanus sativus, PlantRegMap

Method: promoter motif matches that lie in conserved elements or pass the FunTFBS conservation filter

Targets with a functional binding site (FunTFBS) (56):
Rsa1.0_04590.1_g00002.1, Rsa1.0_00252.1_g00005.1, Rsa1.0_01270.1_g00004.1, Rsa1.0_00431.1_g00019.1, Rsa1.0_00277.1_g00017.1, Rsa1.0_01197.1_g00005.1, Rsa1.0_02621.1_g00003.1, Rsa1.0_01264.1_g00002.1, Rsa1.0_00314.1_g00007.1, Rsa1.0_03655.1_g00002.1, Rsa1.0_03424.1_g00002.1, Rsa1.0_00300.1_g00020.1, Rsa1.0_02098.1_g00001.1, Rsa1.0_00300.1_g00019.1, Rsa1.0_00820.1_g00010.1, Rsa1.0_00182.1_g00023.1, Rsa1.0_03962.1_g00004.1, Rsa1.0_00841.1_g00003.1, Rsa1.0_01685.1_g00007.1, Rsa1.0_00012.1_g00009.1, Rsa1.0_00128.1_g00038.1, Rsa1.0_00558.1_g00005.1, Rsa1.0_01696.1_g00017.1, Rsa1.0_03424.1_g00001.1, Rsa1.0_00025.1_g00046.1,
Rsa1.0_00110.1_g00011.1, Rsa1.0_00111.1_g00071.1, Rsa1.0_02205.1_g00003.1, Rsa1.0_03431.1_g00001.1, Rsa1.0_05596.1_g00002.1, Rsa1.0_00396.1_g00016.1, Rsa1.0_00127.1_g00028.1, Rsa1.0_03568.1_g00001.1, Rsa1.0_05204.1_g00004.1, Rsa1.0_05398.1_g00003.1, Rsa1.0_00471.1_g00011.1, Rsa1.0_01847.1_g00004.1, Rsa1.0_00157.1_g00007.1, Rsa1.0_00108.1_g00022.1, Rsa1.0_02205.1_g00002.1, Rsa1.0_00022.1_g00030.1, Rsa1.0_00422.1_g00015.1, Rsa1.0_00309.1_g00001.1, Rsa1.0_01197.1_g00006.1, Rsa1.0_00555.1_g00009.1, Rsa1.0_00271.1_g00003.1, Rsa1.0_03107.1_g00006.1, Rsa1.0_05596.1_g00003.1, Rsa1.0_00134.1_g00034.1, Rsa1.0_00215.1_g00008.1,
Rsa1.0_00116.1_g00050.1, Rsa1.0_01951.1_g00009.1, Rsa1.0_00682.1_g00009.1, Rsa1.0_01624.1_g00008.1, Rsa1.0_01119.1_g00007.1, Rsa1.0_00476.1_g00038.1

Targets with a motif in a conserved element (218):
Rsa1.0_02928.1_g00001.1, Rsa1.0_00504.1_g00014.1, Rsa1.0_00661.1_g00026.1, Rsa1.0_01827.1_g00005.1, Rsa1.0_00931.1_g00016.1, Rsa1.0_02625.1_g00004.1, Rsa1.0_01666.1_g00013.1, Rsa1.0_00889.1_g00003.1, Rsa1.0_00472.1_g00002.1, Rsa1.0_00321.1_g00019.1, Rsa1.0_04601.1_g00002.1, Rsa1.0_00965.1_g00001.1, Rsa1.0_00246.1_g00004.1, Rsa1.0_02668.1_g00004.1, Rsa1.0_01281.1_g00014.1, Rsa1.0_00655.1_g00015.1, Rsa1.0_00576.1_g00006.1, Rsa1.0_00043.1_g00026.1, Rsa1.0_03513.1_g00001.1, Rsa1.0_00052.1_g00011.1, Rsa1.0_02244.1_g00004.1, Rsa1.0_00582.1_g00008.1, Rsa1.0_02467.1_g00005.1, Rsa1.0_00065.1_g00061.1, Rsa1.0_00776.1_g00009.1,
Rsa1.0_04070.1_g00001.1, Rsa1.0_02003.1_g00004.1, Rsa1.0_02413.1_g00004.1, Rsa1.0_00153.1_g00022.1, Rsa1.0_00237.1_g00039.1, Rsa1.0_00705.1_g00003.1, Rsa1.0_04913.1_g00003.1, Rsa1.0_00254.1_g00017.1, Rsa1.0_00012.1_g00016.1, Rsa1.0_00977.1_g00013.1, Rsa1.0_00123.1_g00021.1, Rsa1.0_00049.1_g00015.1, Rsa1.0_00019.1_g00073.1, Rsa1.0_00890.1_g00009.1, Rsa1.0_00245.1_g00009.1, Rsa1.0_03134.1_g00007.1, Rsa1.0_05545.1_g00004.1, Rsa1.0_04593.1_g00001.1, Rsa1.0_00285.1_g00003.1, Rsa1.0_00015.1_g00054.1, Rsa1.0_05964.1_g00003.1, Rsa1.0_06366.1_g00001.1, Rsa1.0_06336.1_g00001.1, Rsa1.0_06389.1_g00003.1, Rsa1.0_00168.1_g00018.1,
Rsa1.0_00648.1_g00011.1, Rsa1.0_00016.1_g00018.1, Rsa1.0_00160.1_g00028.1, Rsa1.0_04464.1_g00005.1, Rsa1.0_00867.1_g00005.1, Rsa1.0_04565.1_g00001.1, Rsa1.0_03080.1_g00003.1, Rsa1.0_01654.1_g00003.1, Rsa1.0_02994.1_g00004.1, Rsa1.0_00019.1_g00037.1, Rsa1.0_00126.1_g00012.1, Rsa1.0_02108.1_g00005.1, Rsa1.0_00977.1_g00012.1, Rsa1.0_01436.1_g00006.1, Rsa1.0_02888.1_g00009.1, Rsa1.0_00827.1_g00013.1, Rsa1.0_00145.1_g00005.1, Rsa1.0_01519.1_g00003.1, Rsa1.0_00218.1_g00038.1, Rsa1.0_00162.1_g00005.1, Rsa1.0_00325.1_g00014.1, Rsa1.0_03944.1_g00002.1, Rsa1.0_00305.1_g00016.1, Rsa1.0_01753.1_g00003.1, Rsa1.0_00018.1_g00026.1,
Rsa1.0_02529.1_g00005.1, Rsa1.0_00004.1_g00019.1, Rsa1.0_02340.1_g00008.1, Rsa1.0_00935.1_g00006.1, Rsa1.0_01281.1_g00015.1, Rsa1.0_03074.1_g00007.1, Rsa1.0_02158.1_g00002.1, Rsa1.0_01043.1_g00012.1, Rsa1.0_01201.1_g00002.1, Rsa1.0_04369.1_g00005.1, Rsa1.0_00455.1_g00015.1, Rsa1.0_04500.1_g00002.1, Rsa1.0_03912.1_g00005.1, Rsa1.0_00632.1_g00013.1, Rsa1.0_00959.1_g00002.1, Rsa1.0_01346.1_g00001.1, Rsa1.0_02176.1_g00005.1, Rsa1.0_00705.1_g00004.1, Rsa1.0_00626.1_g00010.1, Rsa1.0_01485.1_g00004.1, Rsa1.0_02949.1_g00007.1, Rsa1.0_00302.1_g00022.1, Rsa1.0_04744.1_g00002.1, Rsa1.0_00385.1_g00019.1, Rsa1.0_01104.1_g00006.1,
Rsa1.0_00929.1_g00009.1, Rsa1.0_03391.1_g00001.1, Rsa1.0_03282.1_g00005.1, Rsa1.0_00064.1_g00049.1, Rsa1.0_00566.1_g00017.1, Rsa1.0_00241.1_g00012.1, Rsa1.0_01199.1_g00005.1, Rsa1.0_02797.1_g00005.1, Rsa1.0_00212.1_g00005.1, Rsa1.0_00236.1_g00024.1, Rsa1.0_02625.1_g00003.1, Rsa1.0_04261.1_g00001.1, Rsa1.0_00168.1_g00027.1, Rsa1.0_00961.1_g00012.1, Rsa1.0_04848.1_g00004.1, Rsa1.0_01204.1_g00005.1, Rsa1.0_00626.1_g00011.1, Rsa1.0_00001.1_g00047.1, Rsa1.0_04422.1_g00003.1, Rsa1.0_01666.1_g00012.1, Rsa1.0_04785.1_g00001.1, Rsa1.0_00910.1_g00005.1, Rsa1.0_00019.1_g00074.1, Rsa1.0_04732.1_g00001.1, Rsa1.0_00161.1_g00022.1,
Rsa1.0_00556.1_g00022.1, Rsa1.0_03037.1_g00003.1, Rsa1.0_00119.1_g00048.1, Rsa1.0_03711.1_g00006.1, Rsa1.0_03070.1_g00006.1, Rsa1.0_00185.1_g00013.1, Rsa1.0_04250.1_g00003.1, Rsa1.0_00071.1_g00056.1, Rsa1.0_01104.1_g00005.1, Rsa1.0_06715.1_g00002.1, Rsa1.0_02478.1_g00001.1, Rsa1.0_05882.1_g00002.1, Rsa1.0_01803.1_g00015.1, Rsa1.0_00370.1_g00003.1, Rsa1.0_03912.1_g00006.1, Rsa1.0_02932.1_g00002.1, Rsa1.0_00638.1_g00003.1, Rsa1.0_01595.1_g00007.1, Rsa1.0_00990.1_g00012.1, Rsa1.0_02003.1_g00005.1, Rsa1.0_00354.1_g00018.1, Rsa1.0_06173.1_g00001.1, Rsa1.0_04383.1_g00003.1, Rsa1.0_01794.1_g00003.1, Rsa1.0_00345.1_g00001.1,
Rsa1.0_00508.1_g00009.1, Rsa1.0_00533.1_g00017.1, Rsa1.0_00367.1_g00001.1, Rsa1.0_04383.1_g00002.1, Rsa1.0_00758.1_g00015.1, Rsa1.0_00472.1_g00031.1, Rsa1.0_01983.1_g00003.1, Rsa1.0_04288.1_g00003.1, Rsa1.0_00223.1_g00001.1, Rsa1.0_00254.1_g00011.1, Rsa1.0_03290.1_g00006.1, Rsa1.0_00306.1_g00012.1, Rsa1.0_04708.1_g00001.1, Rsa1.0_01435.1_g00004.1, Rsa1.0_01075.1_g00004.1, Rsa1.0_00001.1_g00048.1, Rsa1.0_01529.1_g00006.1, Rsa1.0_03290.1_g00005.1, Rsa1.0_03264.1_g00004.1, Rsa1.0_00049.1_g00007.1, Rsa1.0_00811.1_g00007.1, Rsa1.0_03014.1_g00001.1, Rsa1.0_00164.1_g00015.1, Rsa1.0_00810.1_g00011.1, Rsa1.0_00078.1_g00012.1,
Rsa1.0_01836.1_g00005.1, Rsa1.0_00915.1_g00006.1, Rsa1.0_00036.1_g00022.1, Rsa1.0_05623.1_g00003.1, Rsa1.0_01127.1_g00010.1, Rsa1.0_02462.1_g00001.1, Rsa1.0_01043.1_g00011.1, Rsa1.0_00835.1_g00017.1, Rsa1.0_00130.1_g00024.1, Rsa1.0_00653.1_g00009.1, Rsa1.0_01769.1_g00005.1, Rsa1.0_01127.1_g00011.1, Rsa1.0_00275.1_g00013.1, Rsa1.0_00827.1_g00014.1, Rsa1.0_05110.1_g00001.1, Rsa1.0_01881.1_g00001.1, Rsa1.0_06864.1_g00001.1, Rsa1.0_00383.1_g00030.1, Rsa1.0_02020.1_g00020.1, Rsa1.0_04420.1_g00004.1, Rsa1.0_00777.1_g00003.1, Rsa1.0_00959.1_g00005.1, Rsa1.0_04515.1_g00002.1, Rsa1.0_00425.1_g00026.1, Rsa1.0_00197.1_g00016.1,
Rsa1.0_02166.1_g00002.1, Rsa1.0_00907.1_g00009.1, Rsa1.0_01238.1_g00007.1, Rsa1.0_00106.1_g00005.1, Rsa1.0_03424.1_g00004.1, Rsa1.0_00675.1_g00017.1, Rsa1.0_03120.1_g00003.1, Rsa1.0_06604.1_g00002.1, Rsa1.0_01987.1_g00002.1, Rsa1.0_00841.1_g00004.1, Rsa1.0_00582.1_g00007.1, Rsa1.0_00911.1_g00008.1, Rsa1.0_01029.1_g00010.1, Rsa1.0_03962.1_g00003.1, Rsa1.0_00385.1_g00020.1, Rsa1.0_00275.1_g00012.1, Rsa1.0_02141.1_g00005.1, Rsa1.0_02253.1_g00009.1
